Phytoene biosynthesis in Corynebacterium pseudopelargi

Class: Carotenoid biosynthesis. Proteins placed by automatic annotation (unreviewed entries).

Other members. Genes: crtB (CPPEL_00890, A0A3G6IRY8)
